Organism: Oryza sativa ssp. japonica
Source: MapMan bin assignment (PLAZA 5.0)

Genes assigned to this bin (3):
- LOC4343798 (probable LRR receptor-like serine/threonine-protein kinase At1g74360)
- LOC4345267 (probable LRR receptor-like serine/threonine-protein kinase At1g74360)
- LOC9267322 (probable LRR receptor-like serine/threonine-protein kinase At1g74360)

MapMan bin: External stimuli response > pathogen > pattern-triggered immunity (PTI) network > nematode elicitor response > receptor protein kinase (NILR)
Identifier: 26.9.1.3.1
Parent bin: External stimuli response > pathogen > pattern-triggered immunity (PTI) network > nematode elicitor response
